Non-phosphorylated Entner-Doudoroff pathway in Candidatus Contubernalis alkalaceticus Z-7904

Genome GCF_022558445.1 (Other_Bacillota); 2 of 11 orthologous groups present.

- Gdh, Glucose 1-dehydrogenase (COG1063; EC 1.1.1.47): HUE98_RS15010 (WP_241421421.1, 347 aa), HUE98_RS15355 (WP_241421476.1, 360 aa), HUE98_RS15655 (WP_241421530.1, 351 aa)
  (1) D-glucose + NADP(+) = D-glucono-1,5-lactone + NADPH + H(+). (2) D-glucose + NAD(+) = D-glucono-1,5-lactone + NADH + H(+)
- GarK, Glycerate 2-kinase (COG1929; EC 2.7.1.165): HUE98_RS09030 (WP_241420334.1, 375 aa)
  (R)-glycerate + ATP = (2R)-2-phosphoglycerate + ADP + H(+)
Not found in this genome: Gld (COG2303), Gnl (COG3386), GntK (COG3265), GntF (COG1070), Gad (COG4948), CutA (COG1529), CutB (COG1319), CutC (COG2080), GckA (COG2379)
